Organism: Bacteroides oleiciplenus YIT 12058. Proteins placed by automatic annotation (unreviewed entries).

Sub-pathway: L-asparagine from L-aspartate (ammonia route)
Step 1 of 1: aspartate--ammonia ligase (EC 6.3.1.1). Genes: asnA (HMPREF9447_03106, K9DZ05)
  L-aspartate + NH4(+) + ATP = L-asparagine + AMP + diphosphate + H(+) [RHEA:11372]

Pathway: L-asparagine biosynthesis (amino-acid biosynthesis) in Bacteroides oleiciplenus YIT 12058.
